# Carbon fixation in photosynthetic organisms - Pyrobaculum islandicum
KEGG pathway pis00710
Organism: Pyrobaculum islandicum (Prokaryotes > Archaea > Thermoproteota > Pyrobaculum)
The steps and any description are KEGG's general ones. This genome's genes are matched to them by orthology.
Only part of this genome's gene assignments is listed here.
Class: Metabolism > Energy metabolism

CAM (Crassulacean acid metabolism), dark (module M00168, complete in this genome)
(1) Phosphoenolpyruvate + CO2 => Oxaloacetate. Orthophosphate + Oxaloacetate <=> H2O + Phosphoenolpyruvate + CO2 (R00345, EC 4.1.1.31). Catalysed by phosphoenolpyruvate carboxylase: Pisl_0252.
(2) Oxaloacetate => (S)-Malate. (S)-Malate + NAD+ <=> Oxaloacetate + NADH + H+ (R00342, EC 1.1.1.37). Catalysed by malate dehydrogenase: Pisl_0612.

Further reactions
  3-Phospho-D-glycerate => 3-Phospho-D-glyceroyl phosphate. ATP + 3-Phospho-D-glycerate <=> ADP + 3-Phospho-D-glyceroyl phosphate (R01512, EC 2.7.2.3). Catalysed by phosphoglycerate kinase: Pisl_1711.
  3-Phospho-D-glyceroyl phosphate => D-Glyceraldehyde 3-phosphate. D-Glyceraldehyde 3-phosphate + Orthophosphate + NAD+ <=> 3-Phospho-D-glyceroyl phosphate + NADH + H+ (R01061, EC 1.2.1.59). Catalysed by glyceraldehyde-3-phosphate dehydrogenase (NAD(P)+) (phosphorylating): Pisl_1710.
  3-Phospho-D-glyceroyl phosphate => D-Glyceraldehyde 3-phosphate. D-Glyceraldehyde 3-phosphate + Orthophosphate + NADP+ <=> 3-Phospho-D-glyceroyl phosphate + NADPH + H+ (R01063, EC 1.2.1.59). Catalysed by glyceraldehyde-3-phosphate dehydrogenase (NAD(P)+) (phosphorylating): Pisl_1710.
  D-Glyceraldehyde 3-phosphate <=> Glycerone phosphate (R01015, EC 5.3.1.1). Catalysed by triosephosphate isomerase (TIM): Pisl_1585.
  D-Fructose 6-phosphate + D-Glyceraldehyde 3-phosphate <=> D-Erythrose 4-phosphate + D-Xylulose 5-phosphate (R01067, EC 2.2.1.1). Catalysed by transketolase: Pisl_1775, Pisl_1776.
  Sedoheptulose 7-phosphate + D-Glyceraldehyde 3-phosphate <=> D-Ribose 5-phosphate + D-Xylulose 5-phosphate (R01641, EC 2.2.1.1). Catalysed by transketolase: Pisl_1775, Pisl_1776.
  D-Ribose 5-phosphate <=> D-Ribulose 5-phosphate (R01056, EC 5.3.1.6). Catalysed by ribose 5-phosphate isomerase A: Pisl_1200.

Modules complete in this genome
  CAM (Crassulacean acid metabolism), dark (M00168)
